L-leucine biosynthesis in Nonomuraea soli

Class: Amino-acid biosynthesis. Proteins placed by automatic annotation (unreviewed entries).

Sub-pathway: L-leucine from 3-methyl-2-oxobutanoate
Step 1 of 4: 2-isopropylmalate synthase (EC 2.3.3.13). Genes: leuA (HNR30_000433, A0A7W0CDD8), leuA (HNR30_005135, A0A7W0CMJ0)
  3-methyl-2-oxobutanoate + acetyl-CoA + H2O = (2S)-2-isopropylmalate + CoA + H(+) [RHEA:21524]
Step 2 of 4: 3-isopropylmalate dehydratase (EC 4.2.1.33). Genes: leuC (HNR30_005369, A0A7W0HSE7), leuD (HNR30_005368, A0A7W0HSK0)
  (2R,3S)-3-isopropylmalate = (2S)-2-isopropylmalate [RHEA:32287]
Step 4 of 4: branched-chain-amino-acid transaminase (EC 2.6.1.42). Genes: HNR30_005413 (A0A7W0HSL5)
  L-valine + 2-oxoglutarate = 3-methyl-2-oxobutanoate + L-glutamate [RHEA:24813]
  L-isoleucine + 2-oxoglutarate = (S)-3-methyl-2-oxopentanoate + L-glutamate [RHEA:24801]
  L-leucine + 2-oxoglutarate = 4-methyl-2-oxopentanoate + L-glutamate [RHEA:18321]
